AGORA2 Leptotrichia goodfellowii F0264: Fructose and mannose metabolism
Organism: Leptotrichia goodfellowii F0264
8 reactions and 7 genes.
Reactions are grouped by the subsystem they have in other AGORA2 strains.

1. D-Fructose 1-Phosphate D-Glyceraldehyde-3-Phosphate-Lyase, EC 4.1.2.13
   D-Fructose 1-phosphate ⇌ Dihydroxyacetone phosphate + D-Glyceraldehyde  (cytoplasm)
   Genes: HMPREF0554_RS05980 or HMPREF0554_RS01400

2. Hexokinase (D-Mannose:ATP), EC 2.7.1.1, 2.7.1.7
   ATP + D-Mannose → ADP + proton + D-Mannose 6-phosphate  (cytoplasm)

3. Mannose-6-Phosphate Isomerase, EC 5.3.1.8
   D-Mannose 6-phosphate ⇌ D-Fructose 6-phosphate  (cytoplasm)
   Genes: HMPREF0554_RS07090

4. Phosphomannomutase, EC 5.4.2.8
   D-Mannose 1-phosphate ⇌ D-Mannose 6-phosphate  (cytoplasm)
   Genes: HMPREF0554_RS11215

5. Mannose-1-Phosphate Guanylyltransferase (GDP), EC 2.7.7.22
   GDP + proton + D-Mannose 1-phosphate → GDP-alpha-D-mannose(2-) + hydrogenphosphate  (cytoplasm)
   Genes: HMPREF0554_RS02650

6. Alpha-galactosidase (EC 3.2.1.22)
   Water + mannotriose (beta-1,4) ⇌ D-Galactose + Melibiose  (cytoplasm)
   Genes: HMPREF0554_RS02105

7. xylose isomerase, EC 5.3.1.5
   D-glucose ⇌ D-Fructose  (cytoplasm)
   Genes: HMPREF0554_RS10055

8. Hexokinase (D-Fructose:ATP), EC 2.7.1.1, 2.7.1.4
   ATP + D-Fructose → ADP + D-Fructose 6-phosphate + proton  (cytoplasm)

Genes: HMPREF0554_RS05980, HMPREF0554_RS01400, HMPREF0554_RS02650, HMPREF0554_RS07090, HMPREF0554_RS02105, HMPREF0554_RS11215, HMPREF0554_RS10055